Cell wall organisation > cell wall proteins > hydroxyproline-rich glycoprotein activities > extensin activities > LRR-domain extensin
Solanum lycopersicum, MapMan bin assignment (MapMan store resource 539)

Identifier: 21.4.1.3.2
Parent bin: Cell wall organisation > cell wall proteins > hydroxyproline-rich glycoprotein activities > extensin activities

Genes assigned to this bin (7):
LOC101246675, LOC101247631, Solyc01g108900, Solyc09g082530, Solyc11g005150, Solyc12g006973, Solyc12g006980
